Spermidine biosynthesis in Pseudoalteromonas rubra

Class: Amine and polyamine biosynthesis. Proteins placed by automatic annotation (unreviewed entries).

Sub-pathway: spermidine from putrescine
Step 1 of 1: spermidine synthase (EC 2.5.1.16). Genes: speE (TW77_19030, A0A0F4QH21), speE (TW77_21065, A0A0F4QH37), speE (TW77_10105, A0A0F4QQ59)
  S-adenosyl 3-(methylsulfanyl)propylamine + putrescine = S-methyl-5'-thioadenosine + spermidine + H(+) [RHEA:12721]
